Organism: Puma concolor. Proteins placed by automatic annotation (unreviewed entries).

Sub-pathway: (S)-dihydroorotate from bicarbonate
Step 2 of 3: aspartate carbamoyltransferase (EC 2.1.3.2); carbamoyl-phosphate synthase (glutamine-hydrolyzing) (EC 6.3.5.5); dihydroorotase (EC 3.5.2.3); carbamoyl-phosphate synthase (ammonia) (EC 6.3.4.16); glutaminase (EC 3.5.1.2). Genes: CAD (A0A6P6I534)
  carbamoyl phosphate + L-aspartate = N-carbamoyl-L-aspartate + phosphate + H(+) [RHEA:20013]
  hydrogencarbonate + L-glutamine + 2 ATP + H2O = carbamoyl phosphate + L-glutamate + 2 ADP + phosphate + 2 H(+) [RHEA:18633]
  (S)-dihydroorotate + H2O = N-carbamoyl-L-aspartate + H(+) [RHEA:24296]
  hydrogencarbonate + NH4(+) + 2 ATP = carbamoyl phosphate + 2 ADP + phosphate + 2 H(+) [RHEA:18029]
  L-glutamine + H2O = L-glutamate + NH4(+) [RHEA:15889]

Sub-pathway: orotate from (S)-dihydroorotate (quinone route)
Step 1 of 1: dihydroorotate dehydrogenase (quinone) (EC 1.3.5.2). Genes: DHODH (A0A6P6HL79)
  (S)-dihydroorotate + a quinone = orotate + a quinol [RHEA:30187]

Not placed at a step:
Other members. Genes: UMPS (A0A6P6H1Q1)

Pathway: UMP biosynthesis via de novo pathway (pyrimidine metabolism) in Puma concolor.
